Ribosome 50S subunit in Dermatobacter hominis Kera-3

Genome GCF_020715685.1 (Actinomycetota); 32 of 33 orthologous groups present.

- RplA, Ribosomal protein L1 (COG0081): LH044_RS11095 (WP_227755654.1, 230 aa)
- RplB, Ribosomal protein L2 (COG0090): LH044_RS11015 (WP_227755639.1, 278 aa)
- RplC, Ribosomal protein L3 (COG0087): LH044_RS11030 (WP_309568846.1, 230 aa)
- RplD, Ribosomal protein L4 (COG0088): LH044_RS11025 (WP_227755640.1, 245 aa)
- RplE, Ribosomal protein L5 (COG0094): LH044_RS10970 (WP_227760099.1, 180 aa)
- RplF, Ribosomal protein L6P/L9E (COG0097): LH044_RS10955 (WP_227755629.1, 178 aa)
- RplI, Ribosomal protein L9 (COG0359): LH044_RS13605 (WP_227756127.1, 151 aa)
- RplJ, Ribosomal protein L10 (COG0244): LH044_RS11090 (WP_227755653.1, 245 aa)
- RplK, Ribosomal protein L11 (COG0080): LH044_RS11100 (WP_227755655.1, 141 aa)
- RplL, Ribosomal protein L7/L12 (COG0222): LH044_RS11085 (WP_227755652.1, 129 aa)
- RplM, Ribosomal protein L13 (COG0102): LH044_RS10880 (WP_227760097.1, 149 aa)
- RplN, Ribosomal protein L14 (COG0093): LH044_RS10980 (WP_227755633.1, 122 aa)
- RplO, Ribosomal protein L15 (COG0200): LH044_RS10935 (WP_227755625.1, 161 aa)
- RplP, Ribosomal protein L16/L10AE (COG0197): LH044_RS10995 (WP_227755636.1, 138 aa)
- RplQ, Ribosomal protein L17 (COG0203): LH044_RS10890 (WP_227755617.1, 118 aa)
- RplR, Ribosomal protein L18 (COG0256): LH044_RS10950 (WP_227755628.1, 121 aa)
- RplS, Ribosomal protein L19 (COG0335): LH044_RS04900 (WP_227758677.1, 114 aa)
- RplT, Ribosomal protein L20 (COG0292): LH044_RS01480 (WP_227758025.1, 126 aa)
- RplU, Ribosomal protein L21 (COG0261): LH044_RS20650 (WP_227757525.1, 102 aa)
- RplW, Ribosomal protein L23 (COG0089): LH044_RS11020 (WP_255626039.1, 98 aa)
- RplX, Ribosomal protein L24 (COG0198): LH044_RS10975 (WP_255626106.1, 101 aa)
- RplY, Ribosomal protein L25 (general stress protein Ctc) (COG1825): LH044_RS09190 (WP_227759730.1, 222 aa)
- RpmA, Ribosomal protein L27 (COG0211): LH044_RS20655 (WP_227757526.1, 85 aa)
- RpmB, Ribosomal protein L28 (COG0227): LH044_RS05050 (WP_227758706.1, 69 aa)
- RpmC, Ribosomal protein L29 (COG0255): LH044_RS10990 (WP_227755635.1, 74 aa)
- RpmD, Ribosomal protein L30/L7E (COG1841): LH044_RS10940 (WP_227755626.1, 60 aa)
- RpmE, Ribosomal protein L31 (COG0254): LH044_RS06720 (WP_227759030.1, 94 aa)
- RpmF, Ribosomal protein L32 (COG0333): LH044_RS05005 (WP_227758697.1, 59 aa)
- RpmG, Ribosomal protein L33 (COG0267): LH044_RS11130 (WP_227755660.1, 53 aa)
- RpmH, Ribosomal protein L34 (COG0230): LH044_RS13470 (WP_227756102.1, 44 aa)
- RpmI, Ribosomal protein L35 (COG0291): LH044_RS01475 (WP_227758024.1, 64 aa)
- RpmJ, Ribosomal protein L36 (COG0257): LH044_RS10915 (WP_227755622.1, 37 aa)
Not found in this genome: RplV (COG0091)
